# RNA processing > RNA surveillance > exosome complex > associated co-factor activities > RNA degradation surveillance factor (SOP1)

Organism: Populus trichocarpa
Source: MapMan bin assignment (PLAZA 5.0)

Genes assigned to this bin (2):
- LOC18099604 (uncharacterized LOC18099604)
- LOC7467858 (uncharacterized LOC7467858)

Identifier: 16.4.1.2.4
Parent bin: RNA processing > RNA surveillance > exosome complex > associated co-factor activities
